A KEGG organism pathway
Organism: Thermosipho sp. 1070 (Prokaryotes > Bacteria > Thermotogota > Thermosipho)
Derived from the reference map by orthology, which does not show that the pathway is active here.

Reactions
  1-Acyl-sn-glycerol 3-phosphate => Phosphatidate. Phosphatidate + CoA <=> 1-Acyl-sn-glycerol 3-phosphate + Acyl-CoA (R02241, EC 2.3.1.51). Catalysed by 1-acyl-sn-glycerol-3-phosphate acyltransferase: Y592_01845.
  Glycerol => sn-Glycerol 3-phosphate. ATP + Glycerol <=> ADP + sn-Glycerol 3-phosphate (R00847, EC 2.7.1.30). Catalysed by glycerol kinase: glpK (Y592_03690).
  Acyl phosphate + sn-Glycerol 3-phosphate => 1-Acyl-sn-glycerol 3-phosphate. Acyl phosphate + sn-Glycerol 3-phosphate <=> 1-Acyl-sn-glycerol 3-phosphate + Orthophosphate (R12241, EC 2.3.1.275). Catalysed by acyl phosphate:glycerol-3-phosphate acyltransferase: Y592_05060.
  Digalactosyl-diacylglycerol => 1,2-Diacyl-3-beta-D-galactosyl-sn-glycerol. Digalactosyl-diacylglycerol + H2O <=> 1,2-Diacyl-3-beta-D-galactosyl-sn-glycerol + D-Galactose (R04470, EC 3.2.1.22). Catalysed by alpha-galactosidase: Y592_04745.
  D-Glycerate => 2-Phospho-D-glycerate. D-Glycerate + ATP <=> 2-Phospho-D-glycerate + ADP (R08572, EC 2.7.1.165). Catalysed by glycerate 2-kinase: Y592_01600.
  Acyl-[acyl-carrier protein] => Acyl phosphate. Acyl-[acyl-carrier protein] + Orthophosphate <=> Acyl phosphate + Acyl-carrier protein (R12240, EC 2.3.1.274). Catalysed by phosphate acyltransferase: Y592_03130.

This pathway is Glycerolipid metabolism - Thermosipho sp. 1070.
KEGG pathway ther00561
Class: Metabolism > Lipid metabolism
